A KEGG organism pathway
Organism: Candidatus Formimonas warabiya (Prokaryotes > Bacteria > Clostridia > Formimonas)
Projected from a reference pathway through KEGG orthologs, so not all of it need apply to this organism.

Reaction sequence 1 (genes listed for only part of it)
1. GTP => Formamidopyrimidine nucleoside triphosphate. GTP + H2O <=> Formamidopyrimidine nucleoside triphosphate (R00428, EC 3.5.4.16). Catalysed by GTP cyclohydrolase IA: DCMF_03955, DCMF_05680.
2. Formamidopyrimidine nucleoside triphosphate => 2,5-Diaminopyrimidine nucleoside triphosphate. Formamidopyrimidine nucleoside triphosphate + H2O <=> 2,5-Diaminopyrimidine nucleoside triphosphate + Formate (R05046, EC 3.5.4.16). Catalysed by GTP cyclohydrolase IA: DCMF_03955, DCMF_05680.
3. 2,5-Diaminopyrimidine nucleoside triphosphate <=> 2,5-Diamino-6-(5'-triphosphoryl-3',4'-trihydroxy-2'-oxopentyl)-amino-4-oxopyrimidine (R05048, EC 3.5.4.16). Catalysed by GTP cyclohydrolase IA: DCMF_03955, DCMF_05680.
4. 2,5-Diamino-6-(5'-triphosphoryl-3',4'-trihydroxy-2'-oxopentyl)-amino-4-oxopyrimidine => 7,8-Dihydroneopterin 3'-triphosphate. 7,8-Dihydroneopterin 3'-triphosphate + H2O <=> 2,5-Diamino-6-(5'-triphosphoryl-3',4'-trihydroxy-2'-oxopentyl)-amino-4-oxopyrimidine (R04639, EC 3.5.4.16). Catalysed by GTP cyclohydrolase IA: DCMF_03955, DCMF_05680.
5. 7,8-Dihydroneopterin 3'-triphosphate => Dihydroneopterin phosphate. Reaction R04638. No gene is listed for this step.
6. Dihydroneopterin phosphate => 7,8-Dihydroneopterin. Reaction R04621. No gene is listed for this step.
7. 7,8-Dihydroneopterin => 6-(Hydroxymethyl)-7,8-dihydropterin. 7,8-Dihydroneopterin <=> Glycolaldehyde + 6-(Hydroxymethyl)-7,8-dihydropterin (R03504, EC 4.1.2.25). Catalysed by 7,8-dihydroneopterin aldolase/epimerase/oxygenase: DCMF_21865.
8. 6-(Hydroxymethyl)-7,8-dihydropterin => 6-Hydroxymethyl-7,8-dihydropterin diphosphate. ATP + 6-(Hydroxymethyl)-7,8-dihydropterin <=> AMP + 6-Hydroxymethyl-7,8-dihydropterin diphosphate (R03503, EC 2.7.6.3). Catalysed by 2-amino-4-hydroxy-6-hydroxymethyldihydropteridine diphosphokinase: DCMF_21870.
9. From the product of step 7: 6-(Hydroxymethyl)-7,8-dihydropterin => Dihydropteroate. 6-(Hydroxymethyl)-7,8-dihydropterin + 4-Aminobenzoate <=> Dihydropteroate + H2O (R03066, EC 2.5.1.15). Catalysed by dihydropteroate synthase: DCMF_21860.
10. From the product of step 8: 6-Hydroxymethyl-7,8-dihydropterin diphosphate => Dihydropteroate. 6-Hydroxymethyl-7,8-dihydropterin diphosphate + 4-Aminobenzoate <=> Diphosphate + Dihydropteroate (R03067, EC 2.5.1.15). Catalysed by dihydropteroate synthase: DCMF_21860.
11. Dihydropteroate => Dihydrofolate. ATP + Dihydropteroate + L-Glutamate <=> ADP + Orthophosphate + Dihydrofolate (R02237, EC 6.3.2.12, 6.3.2.17). Catalysed by dihydrofolate synthase / folylpolyglutamate synthase: DCMF_12580.
12. Dihydrofolate <=> Tetrahydrofolate. Reaction R00936 or R00939. No gene is listed for this step.

Reaction sequence 2 (genes listed for only part of it)
1. GTP => Formamidopyrimidine nucleoside triphosphate. Reaction R00428 (DCMF_03955, DCMF_05680), as in step 1 of reaction sequence 1.
2. Formamidopyrimidine nucleoside triphosphate => 2,5-Diaminopyrimidine nucleoside triphosphate. Reaction R05046 (DCMF_03955, DCMF_05680), as in step 2 of reaction sequence 1.
3. 2,5-Diaminopyrimidine nucleoside triphosphate => 2,5-Diamino-6-(5'-triphosphoryl-3',4'-trihydroxy-2'-oxopentyl)-amino-4-oxopyrimidine. Reaction R05048 (DCMF_03955, DCMF_05680), as in step 3 of reaction sequence 1.
4. 2,5-Diamino-6-(5'-triphosphoryl-3',4'-trihydroxy-2'-oxopentyl)-amino-4-oxopyrimidine => 7,8-Dihydroneopterin 3'-triphosphate. Reaction R04639 (DCMF_03955, DCMF_05680), as in step 4 of reaction sequence 1.
5. 7,8-Dihydroneopterin 3'-triphosphate => 6-Carboxy-5,6,7,8-tetrahydropterin. 7,8-Dihydroneopterin 3'-triphosphate + H2O <=> 6-Carboxy-5,6,7,8-tetrahydropterin + Acetaldehyde + Triphosphate (R09959, EC 4.1.2.50). Catalysed by 6-pyruvoyltetrahydropterin/6-carboxytetrahydropterin synthase: DCMF_05690.
6. 6-Carboxy-5,6,7,8-tetrahydropterin => 7-Carboxy-7-carbaguanine. 6-Carboxy-5,6,7,8-tetrahydropterin <=> 7-Carboxy-7-carbaguanine + Ammonia (R10002, EC 4.3.99.3). Catalysed by 7-carboxy-7-deazaguanine synthase: DCMF_05685.
7. 7-Carboxy-7-carbaguanine => 7-Cyano-7-carbaguanine. 2 ATP + Ammonia + 7-Carboxy-7-carbaguanine <=> 2 AMP + 2 Diphosphate + 7-Cyano-7-carbaguanine (R09978, EC 6.3.4.20). Catalysed by 7-cyano-7-deazaguanine synthase: DCMF_28940.
8. 7-Cyano-7-carbaguanine => 7-Aminomethyl-7-carbaguanine. Reaction R07605. No gene is listed for this step.

Further reactions
- GTP => 2,5-Diamino-6-(5-phospho-D-ribosylamino)pyrimidin-4(3H)-one. GTP + 4 H2O <=> Formate + 2,5-Diamino-6-(5-phospho-D-ribosylamino)pyrimidin-4(3H)-one + 2 Orthophosphate (R00425, EC 3.5.4.25). Catalysed by 3,4-dihydroxy 2-butanone 4-phosphate synthase / GTP cyclohydrolase II: DCMF_07770.
- 7,8-Dihydroneopterin 3'-triphosphate => 6-Pyruvoyltetrahydropterin. 7,8-Dihydroneopterin 3'-triphosphate <=> 6-Pyruvoyltetrahydropterin + Triphosphate (R04286, EC 4.2.3.12). Catalysed by 6-pyruvoyltetrahydropterin/6-carboxytetrahydropterin synthase: DCMF_05690.
- GTP => (8S)-3',8-Cyclo-7,8-dihydroguanosine 5'-triphosphate. GTP + S-Adenosyl-L-methionine + Reduced acceptor <=> (8S)-3',8-Cyclo-7,8-dihydroguanosine 5'-triphosphate + 5'-Deoxyadenosine + L-Methionine + Acceptor (R09394, EC 4.1.99.22). Catalysed by GTP 3',8-cyclase: DCMF_01525.
- 7,8-Dihydroneopterin => 7,8-Dihydroxanthopterin. 7,8-Dihydroneopterin + Oxygen <=> 7,8-Dihydroxanthopterin + Formate + Glycolaldehyde (R11037, EC 1.13.11.81). Catalysed by 7,8-dihydroneopterin aldolase/epimerase/oxygenase: DCMF_21865.
- 7,8-Dihydroneopterin <=> 7,8-Dihydromonapterin (R11073, EC 5.1.99.8). Catalysed by 7,8-dihydroneopterin aldolase/epimerase/oxygenase: DCMF_21865.
- 4-(beta-D-Ribofuranosyl)aniline 5'-phosphate + 6-Hydroxymethyl-7,8-dihydropterin diphosphate => N-[(7,8-Dihydropterin-6-yl)methyl]-4-(beta-D-ribofuranosyl)aniline 5'-phosphate. 6-Hydroxymethyl-7,8-dihydropterin diphosphate + 4-(beta-D-Ribofuranosyl)aniline 5'-phosphate <=> N-[(7,8-Dihydropterin-6-yl)methyl]-4-(beta-D-ribofuranosyl)aniline 5'-phosphate + Diphosphate (R10339, EC 2.5.1.105). Catalysed by 7,8-dihydropterin-6-yl-methyl-4-(beta-D-ribofuranosyl)aminobenzene 5'-phosphate synthase: DCMF_24710.
- Tetrahydrofolate <=> THF-L-glutamate. ATP + Tetrahydrofolate + L-Glutamate <=> ADP + Orthophosphate + THF-L-glutamate (R00942, EC 6.3.2.17). Catalysed by dihydrofolate synthase / folylpolyglutamate synthase: DCMF_12580.
- Chorismate => 4-Amino-4-deoxychorismate. Chorismate + L-Glutamine <=> 4-Amino-4-deoxychorismate + L-Glutamate (R01716, EC 2.6.1.85). Catalysed by para-aminobenzoate synthetase component I: DCMF_10505.
- 7,8-Dihydromethanopterin => 5,6,7,8-Tetrahydromethanopterin. 5,6,7,8-Tetrahydromethanopterin + Acceptor <=> 7,8-Dihydromethanopterin + Reduced acceptor (R10802, EC 1.5.99.15). Catalysed by dihydromethanopterin reductase (acceptor): DCMF_03865.
- 5-Phospho-alpha-D-ribose 1-diphosphate + 4-Hydroxybenzoate => 4-(beta-D-Ribofuranosyl)phenol 5'-phosphate. 5-Phospho-alpha-D-ribose 1-diphosphate + 4-Hydroxybenzoate <=> 4-(beta-D-Ribofuranosyl)phenol 5'-phosphate + CO2 + Diphosphate (R11102, EC 2.4.2.54). Catalysed by beta-ribofuranosylaminobenzene 5'-phosphate synthase: DCMF_03860.
- THF-polyglutamate <=> THF-polyglutamate. ATP + THF-polyglutamate(n) + L-Glutamate <=> ADP + Orthophosphate + THF-polyglutamate(n+1) (R04241, EC 6.3.2.17). Catalysed by dihydrofolate synthase / folylpolyglutamate synthase: DCMF_12580.

Other genes on the map
- DCMF_22920: molybdenum cofactor biosynthesis protein

Name of this pathway: Folate biosynthesis - Candidatus Formimonas warabiya
KEGG pathway fwa00790
Class: Metabolism > Metabolism of cofactors and vitamins
